A KEGG organism pathway
Organism: Charadrius vociferus (killdeer) (Eukaryotes > Animals > Birds > other Neoaves)
Derived from the reference map by orthology, which does not show that the pathway is active here.

## Interactions and regulation (reference wiring, genes placed by orthology)
* Ultra-long-chain omega-hydroxy fatty acid binds the complex of KRT80 group (KRT80, 104281972 [KRT2], 104281973 [KRT2], 104281974 [KRT2], 104281975 [KRT2], 104281977 [KRT2], 104281981 [KRT2], 104281982 [KRT2], 104281985 [KRT2], 104281987 [KRT2], 104281988 [KRT2], 104281989 [KRT2], 104281990 [KRT2], 104281991 [KRT2]) + DSG2/104287302 [DSG4].

## Genes
* DST (104281787): dystonin isoform X1 [K10382]
* ITGB4 (104281846): integrin beta-4 [K06525]
* 104281972: keratin, type II cytoskeletal 6C-like [K07605]
* 104281973: keratin, type II cytoskeletal 3-like [K07605]
* 104281974: keratin, type II cytoskeletal 5-like [K07605]
* 104281975: keratin, type II cytoskeletal 6A-like [K07605]
* 104281977: keratin, type II cytoskeletal cochleal [K07605]
* 104281981: keratin, type II cytoskeletal 4-like [K07605]
* 104281982: LOW QUALITY PROTEIN: keratin, type II cytoskeletal 1-like [K07605]
* 104281985: keratin, type II cytoskeletal 1-like [K07605]
* 104281987: keratin, type II cytoskeletal 4-like [K07605]
* 104281988: keratin, type II cytoskeletal 6B-like [K07605]
* 104281989: keratin, type II cytoskeletal 5-like [K07605]
* 104281990: keratin, type II cytoskeletal 75-like [K07605]
* 104281991: keratin, type II cytoskeletal cochleal-like [K07605]
* KRT80 (104281992): keratin, type II cytoskeletal 80 [K07605]
* PADI2 (104282014): protein-arginine deiminase type-2 [K01481; EC 3.5.3.15]
* PADI1 (104282015): LOW QUALITY PROTEIN: protein-arginine deiminase type-1 [K01481; EC 3.5.3.15]
* 104282019: protein-arginine deiminase type-4-like [K01481; EC 3.5.3.15]
* BLMH (104282146): bleomycin hydrolase [K01372; EC 3.4.22.40]
* CAPN11 (104282327): LOW QUALITY PROTEIN: calpain-11 [K01367; EC 3.4.22.52]
* 104282677: claudin-15-like [K06087]
* PPP2R2B (104282779): serine/threonine-protein phosphatase 2A 55 kDa regulatory subunit B beta isoform isoform X1 [K04354]
* KAZN (104282934): kazrin [K28344]
* PKP1 (104283163): plakophilin-1 [K10387]
* COL17A1 (104283381): collagen alpha-1(XVII) chain [K07603]
* PPP2R3B (104283877): serine/threonine-protein phosphatase 2A regulatory subunit B'' subunit beta [K11583]
* HAL (104284279): histidine ammonia-lyase [K01745; EC 4.3.1.3]
* FURIN (104284687): furin [K01349; EC 3.4.21.75]
* CLDN16 (104284971): claudin-16 [K06087]
* CLDN1 (104285027): claudin-1 [K06087]
* PPP2R2A (104285658): serine/threonine-protein phosphatase 2A 55 kDa regulatory subunit B alpha isoform [K04354]
* CLDN11 (104285922): claudin-11 [K06087]
* ELOVL1 (104286125): elongation of very long chain fatty acids protein 1 isoform X1 [K10247; EC 2.3.1.199]
* KDSR (104286661): 3-ketodihydrosphingosine reductase [K04708; EC 1.1.1.102]
* DSP (104286791): desmoplakin [K10381]
* 104286919: cytochrome P450 4F22 [K17731; EC 1.14.14.177]
* GBA2 (104287002): LOW QUALITY PROTEIN: non-lysosomal glucosylceramidase [K17108; EC 3.2.1.45]
* TJP1 (104287090): tight junction protein ZO-1 [K05701]
* PPP2CB (104287141): serine/threonine-protein phosphatase 2A catalytic subunit beta isoform [K04382; EC 3.1.3.16]
* CLDN34 (104287278): claudin-3 [K06087]
* DSG2 (104287301): LOW QUALITY PROTEIN: desmoglein-2 [K07597]
* 104287302: desmoglein-1-like [K07599]
* LAMA3 (104287924): laminin subunit alpha-3 [K06240]
* ABHD5 (104288059): 1-acylglycerol-3-phosphate O-acyltransferase ABHD5 [K13699; EC 2.3.1.51]
* PPP2R3C (104288183): serine/threonine-protein phosphatase 2A regulatory subunit B'' subunit gamma [K11583]
* SPTLC2 (104288220): LOW QUALITY PROTEIN: serine palmitoyltransferase 2 [K00654; EC 2.3.1.50]
* CERS3 (104288238): ceramide synthase 3 [K24622; EC 2.3.1.297, 2.3.1.298]
* PKP2 (104288289): plakophilin-2 [K12642]
* CLDN18 (104288535): claudin-18 isoform X1 [K06087]
* PPP2R3A (104288543): serine/threonine-protein phosphatase 2A regulatory subunit B'' subunit alpha [K11583]
* PCSK6 (104288669): proprotein convertase subtilisin/kexin type 6 [K08672; EC 3.4.21.-]
* ELOVL4 (104288676): elongation of very long chain fatty acids protein 4 [K10249; EC 2.3.1.199]
* ABCA12 (104288718): ATP-binding cassette sub-family A member 12 [K05646]
* CLDN20 (104288754): claudin-20 [K06087]
* SLC27A4 (104289126): LOW QUALITY PROTEIN: long-chain fatty acid transport protein 4 [K08745; EC 6.2.1.-]
* LAMB3 (104289501): laminin subunit beta-3 [K06244]
* PPP2R5A (104289600): serine/threonine-protein phosphatase 2A 56 kDa regulatory subunit alpha isoform [K11584]
* 104289841: claudin-4-like [K06087]
* CLDN3 (104289851): claudin-3 [K06087]
* 104290032: protein-glutamine gamma-glutamyltransferase 5-like [K05622; EC 2.3.2.13]
* 104290057: keratin, type I cytoskeletal 12-like isoform X1 [K07604]
* KRT20 (104290059): keratin, type I cytoskeletal 20 [K07604]
* 104290061: keratin, type I cytoskeletal 15-like [K07604]
* KRT23 (104290062): keratin, type I cytoskeletal 23 [K07604]
* 104290063: keratin, type I cytoskeletal 19 [K07604]
* 104290064: keratin, type I cytoskeletal 15-like [K07604]
* 104290065: keratin, type I cytoskeletal 10-like [K07604]
* 104290066: keratin, type I cytoskeletal 13-like [K07604]
* 104290067: keratin, type I cytoskeletal 19-like [K07604]
* 104290068: keratin, type I cytoskeletal 19-like [K07604]
* 104290069: keratin, type I cytoskeletal 14-like [K07604]
* 104290070: keratin, type I cytoskeletal 14 isoform X1 [K07604]
* 104290074: LOW QUALITY PROTEIN: keratin, type I cytoskeletal 15-like [K07604]
* 104290075: keratin, type I cytoskeletal 42-like [K07604]
* CLDN2 (104290178): claudin-2 [K06087]
* COL4A5 (104290215): collagen alpha-5(IV) chain [K06237]
* COL4A6 (104290273): collagen alpha-6(IV) chain [K06237]
* 104290396: plectin-like [K10388]
* S100A11 (104290434): protein S100-A11 [K23765]
* 104290435: trichohyalin-like [K18626]
* 104290703: claudin-16-like [K06087]
* CLDN19 (104290704): claudin-19 [K06087]
* CAPN1 (104290836): LOW QUALITY PROTEIN: calpain-1 catalytic subunit [K01367; EC 3.4.22.52]
* UGCG (104290854): ceramide glucosyltransferase [K00720; EC 2.4.1.80]
* COL4A4 (104291067): collagen alpha-4(IV) chain [K06237]
* COL4A3 (104291079): collagen alpha-3(IV) chain [K06237]
* CLDN12 (104291152): claudin-12 [K06087]
* COL7A1 (104291206): collagen alpha-1(VII) chain [K16628]
* 104291223: protein S100-A4-like [K23761]
* 104291224: protein S100-A4-like [K23761]
* S100A16 (104291225): protein S100-A16 [K23768]
* 104291246: protein MRP-126-like [K21128]
* S100A7 (104291247): protein S100-A7 [K21128]
* S100A14 (104291248): protein S100-A14 [K23767]
* S100A13 (104291250): protein S100-A13 [K23765]
* S100A1 (104291251): protein S100-A1 [K23758]
* PPP2R2C (104291316): protein phosphatase 2, regulatory subunit B, gamma isoform X1 [K04354]
* ST14 (104291549): suppressor of tumorigenicity 14 protein [K08670; EC 3.4.21.109]
* PPP2CA (104291621): serine/threonine-protein phosphatase 2A catalytic subunit alpha isoform [K04382; EC 3.1.3.16]
* 104291631: junction plakoglobin-like [K10056]
* PPP2R5C (104291764): serine/threonine-protein phosphatase 2A 56 kDa regulatory subunit gamma isoform isoform X1 [K11584]
* 104291780: glucosylceramidase-like [K01201; EC 3.2.1.45]
* PPP2R5E (104291901): serine/threonine-protein phosphatase 2A 56 kDa regulatory subunit epsilon isoform isoform X1 [K11584]
* CLDN14 (104292007): claudin-14 [K06087]
* PPL (104292217): periplakin [K10386]
* TMEM79 (104292243): transmembrane protein 79 [K28333]
* CLDN10 (104292284): claudin-10 [K06087]
* PNPLA1 (104292376): patatin-like phospholipase domain-containing protein 1 [K16813; EC 2.3.1.296]
* 104292401: claudin-22-like [K06087]
* 104292402: claudin-22-like [K06087]
* COL4A2 (104292742): collagen alpha-2(IV) chain [K06237]
* COL4A1 (104292743): collagen alpha-1(IV) chain [K06237]
* PPP2R2D (104293252): serine/threonine-protein phosphatase 2A 55 kDa regulatory subunit B delta isoform [K04354]
* LAMC2 (104293365): laminin subunit gamma-2 [K06246]
* 104293501: glucosylceramidase-like [K01201; EC 3.2.1.45]
* 104293602: glucosylceramidase-like [K01201; EC 3.2.1.45]
* 104293841: protein-glutamine gamma-glutamyltransferase E-like [K05620; EC 2.3.2.13]
* LAMA5 (104294031): laminin subunit alpha-5 [K06240]
* CLDN23 (104294115): claudin-23 [K06087]
* 104294602: elongation of very long chain fatty acids protein 4-like [K10249; EC 2.3.1.199]
* PPP2R1A (104294688): serine/threonine-protein phosphatase 2A 65 kDa regulatory subunit A alpha isoform [K03456]
* ITGA6 (104294880): integrin alpha-6 [K06485]
* PPP2R5D (104295132): serine/threonine-protein phosphatase 2A 56 kDa regulatory subunit delta isoform [K11584]
* 104295183: claudin-8-like [K06087]
* 104295209: claudin-8-like [K06087]
* SPTLC1 (104295334): serine palmitoyltransferase 1 [K00654; EC 2.3.1.50]
* SPTLC3 (104295660): serine palmitoyltransferase 3 [K00654; EC 2.3.1.50]
* EVPL (104295945): envoplakin [K10383]
* SLC27A1 (104296011): long-chain fatty acid transport protein 1 [K08745; EC 6.2.1.-]

## Compounds on the reference map, across all species
L-Glutamine; Calcium cation; L-Histidine; Palmitoyl-CoA; Fatty acid; Cholesterol; Urocanate; Sphinganine; 5-Oxoproline; 3-Dehydrosphinganine; Ultra-long-chain fatty acid; Ultra-long-chain omega-hydroxy fatty acid; Ultra-long-chain omega-hydroxy fatty acyl-CoA; Ultra-long-chain omega-hydroxyceramide; linoleate-esterified acylceramide; Acylglucosylceramide

This pathway is Cornified envelope formation - Charadrius vociferus (killdeer).
KEGG pathway cvf04382
Class: Organismal Systems > Development and regeneration

## Related pathways
* Sphingolipid metabolism
